Glycolysis in Candidatus Hydrogenisulfobacillus filiaventi

Genome GCA_902809825.1 (Clostridia); 11 of 18 orthologous groups present.

- Pgi, Glucose-6-phosphate isomerase (COG0166; EC 5.3.1.9): R50_1123 (CAB1128629.1, 937 aa)
- OxdD, Oxalate decarboxylase/archaeal phosphoglucose isomerase (COG2140; EC 5.3.1.9): R50_2710 (CAB1130199.1, 301 aa)
- RbsK, 6-phosphofructokinase, ribokinase family (COG0524; EC 2.7.1.11): R50_0659 (CAB1128165.1, 306 aa), R50_1330 (CAB1128836.1, 315 aa)
- Fba, Fructose bisphosphate aldolase, class II (COG0191; EC 4.1.2.13): R50_1599 (CAB1129100.1, 230 aa)
- FbaB, Fructose bisphosphate aldolase, class IA (COG1830; EC 4.1.2.13): R50_1401 (CAB1128907.1, 301 aa)
- TpiA, Triosephosphate isomerase (COG0149; EC 5.3.1.1): R50_2222 (CAB1129719.1, 267 aa)
- GapA, Glyceraldehyde-3-phosphate dehydrogenase (COG0057; EC 1.2.1.12): R50_2224 (CAB1129721.1, 334 aa)
- Pgk, 3-phosphoglycerate kinase (COG0126; EC 2.7.2.3): R50_2223 (CAB1129720.1, 416 aa)
- GpmI, Phosphoglycerate mutase, BPG-independent (COG0696; EC 5.4.2.12): R50_2221 (CAB1129718.1, 508 aa), R50_2474 (CAB1129971.1, 502 aa)
- Eno, Enolase (COG0148; EC 4.2.1.11): R50_2220 (CAB1129717.1, 424 aa)
- PykF, Pyruvate kinase (COG0469; EC 2.7.1.40): R50_0996 (CAB1128502.1, 580 aa)
Not found in this genome: Glk (COG0837), Hxk (COG5026), PfkA (COG0205), Pfk2 (COG4809), Fba1 (COG3588), GpmA (COG0588), ApgM (COG3635)
